UMP biosynthesis via de novo pathway in Polymorphobacter multimanifer

Class: Pyrimidine metabolism. Proteins placed by automatic annotation (unreviewed entries).

Sub-pathway: (S)-dihydroorotate from bicarbonate
Step 1 of 3: carbamoyl-phosphate synthase (glutamine-hydrolyzing) (EC 6.3.5.5); glutaminase (EC 3.5.1.2). Genes: carA (FHS79_002565, A0A841L7H0)
  hydrogencarbonate + L-glutamine + 2 ATP + H2O = carbamoyl phosphate + L-glutamate + 2 ADP + phosphate + 2 H(+) [RHEA:18633]
  L-glutamine + H2O = L-glutamate + NH4(+) [RHEA:15889]
Step 1 of 3: carbamoyl-phosphate synthase (glutamine-hydrolyzing) (EC 6.3.5.5); carbamoyl-phosphate synthase (ammonia) (EC 6.3.4.16). Genes: carB (FHS79_002561, A0A841L848)
  hydrogencarbonate + L-glutamine + 2 ATP + H2O = carbamoyl phosphate + L-glutamate + 2 ADP + phosphate + 2 H(+) [RHEA:18633]
  hydrogencarbonate + NH4(+) + 2 ATP = carbamoyl phosphate + 2 ADP + phosphate + 2 H(+) [RHEA:18029]
Step 2 of 3: aspartate carbamoyltransferase (EC 2.1.3.2). Genes: pyrB (FHS79_001683, A0A841L4C9)
  carbamoyl phosphate + L-aspartate = N-carbamoyl-L-aspartate + phosphate + H(+) [RHEA:20013]
Step 3 of 3: dihydroorotase (EC 3.5.2.3). Genes: pyrC (FHS79_003262, A0A841LDH6)
  (S)-dihydroorotate + H2O = N-carbamoyl-L-aspartate + H(+) [RHEA:24296]

Sub-pathway: orotate from (S)-dihydroorotate (quinone route)
Step 1 of 1: dihydroorotate dehydrogenase (quinone) (EC 1.3.5.2). Genes: FHS79_002916 (A0A841LFZ8)
  (S)-dihydroorotate + a quinone = orotate + a quinol [RHEA:30187]

Sub-pathway: UMP from orotate
Step 1 of 2: orotate phosphoribosyltransferase (EC 2.4.2.10). Genes: pyrE (FHS79_000347, A0A841L0W3)
  orotidine 5'-phosphate + diphosphate = orotate + 5-phospho-alpha-D-ribose 1-diphosphate [RHEA:10380]
Step 2 of 2: orotidine-5'-phosphate decarboxylase (EC 4.1.1.23). Genes: pyrF (FHS79_000383, A0A841L1D5)
  orotidine 5'-phosphate + H(+) = UMP + CO2 [RHEA:11596]
